Organism: Kiritimatiella glycovorans L21-Fru-AB, genome GCF_001017655.1 (Other_Bacteria); 2 of 9 orthologous groups of one pathway present.

- UbiA, 4-hydroxybenzoate polyprenyltransferase (COG0382; EC 2.5.1.39): L21SP4_RS09985 (WP_082116686.1, 481 aa)
- UbiG, 2-polyprenyl-6-hydroxyphenol methylase (COG2227; EC 2.1.1.222): L21SP4_RS06845 (WP_052881955.1, 207 aa), L21SP4_RS08805 (WP_052882304.1, 247 aa), L21SP4_RS10130 (WP_052882542.1, 217 aa)
Not found in this genome: UbiC (COG3161), UbiD (COG0043), UbiX (COG0163), UbiH (COG0654), AarF (COG0661), COQ7 (COG2941), COQ4 (COG5031)

Pathway or system: Ubiquinone biosynthesis.
